A6HJG6
Organism: Rattus norvegicus (translated from human by orthology)
Evidence: text mining, prediction, high-throughput screens or automatic expansion of pathway diagrams; not curated as such by hand
Identifier: A6HJG6

Text-mined or predicted regulation:
1. A6HC66 regulates transcription of A6HJG6 [HTRIdb, PAZAR, DoRothEA confidence D; PMID 19828020]
2. Sp1 (Transcription factor Sp1) induces transcription of A6HJG6 [ExTRI; PMID 22383952]
3. Transcription factors without a cited paper, each regulates transcription of A6HJG6: A0A8I5ZMQ8, Egr1, Esr1, Ets1, Fos [PAZAR, DoRothEA confidence D]; Hnf4a [HOCOMOCO, PAZAR, DoRothEA confidence C]; Mbd2 [ReMap, DoRothEA confidence D]